Organism: Nocardioides turkmenicus. Proteins placed by automatic annotation (unreviewed entries).

Member: glutathione gamma-glutamate hydrolase (EC 3.4.19.13); gamma-glutamyltransferase (EC 2.3.2.2). Genes: ggt (G5C66_07285, A0A6M1R1J7)
  glutathione + H2O = L-cysteinylglycine + L-glutamate [RHEA:28807]
  an N-terminal (5-L-glutamyl)-[peptide] + an alpha-amino acid = 5-L-glutamyl amino acid + an N-terminal L-alpha-aminoacyl-[peptide] [RHEA:23904]
  an S-substituted glutathione + H2O = an S-substituted L-cysteinylglycine + L-glutamate [RHEA:59468]

Pathway: glutathione metabolism (sulfur metabolism) in Nocardioides turkmenicus.
